A KEGG organism pathway
Organism: Corynebacterium argentoratense (Prokaryotes > Bacteria > Actinomycetota > Corynebacterium)
Projected from a reference pathway through KEGG orthologs, so not all of it need apply to this organism.

Genes:
  CARG_06150: hypothetical protein [K03685; EC 3.1.26.3]
  CARG_01655: hypothetical protein [K13288; EC 3.1.-.-]

Name of this pathway: Ribosome biogenesis in eukaryotes - Corynebacterium argentoratense
KEGG pathway caz03008
Class: Genetic Information Processing > Translation
